# Streptomycin biosynthesis - Thalassomonas haliotis
KEGG pathway that00521
Organism: Thalassomonas haliotis (Prokaryotes > Bacteria > other Gammaproteobacteria > Thalassomonas)
Projected from a reference pathway through KEGG orthologs, so not all of it need apply to this organism.
Class: Metabolism > Biosynthesis of other secondary metabolites

Streptomycin is an aminocyclitol-aminoglycoside antibiotic produced by Streptomyces griseus. Streptomycin consists of aminocyclitol (streptidine), 6-deoxyhexose (streptose), and N-methyl-L-glucosamine moieties, which are formed by independent biosynthetic pathways. All of the moieties are derived from D-glucose. The streptidine moiety is synthesized via myo-inositol, which is then oxidized at C-1 and transaminated to give scyllo-inosamine. After phosphorylation, the compound is transamidinated by arginine. The same procedure is repeated at the C-3 position. The streptose moiety is made from D-glucose via a dTDP-glucose pathway. The exact biosynthetic route for the N-methyl-L-glucosamine moiety is unknown, though the biosynthetic gene cluster have been proposed.

dTDP-L-Rha biosynthesis, Glc-1P => dTDP-L-Rha (module M00793, partly present):
(1) D-Glucose 1-phosphate => dTDP-glucose. dTTP + D-Glucose 1-phosphate <=> Diphosphate + dTDP-glucose (R02328, EC 2.7.7.24). Catalysed by glucose-1-phosphate thymidylyltransferase: rfbA (H3N35_00915).
(2) dTDP-glucose => dTDP-4-oxo-6-deoxy-D-glucose. dTDP-glucose <=> dTDP-4-oxo-6-deoxy-D-glucose + H2O (R06513, EC 4.2.1.46). Catalysed by dTDP-glucose 4,6-dehydratase: rfbB (H3N35_00920).
(3) dTDP-4-oxo-6-deoxy-D-glucose => dTDP-4-dehydro-beta-L-rhamnose. Reaction R06514. No gene is listed for this step.
(4) dTDP-4-dehydro-beta-L-rhamnose => dTDP-L-rhamnose. Reaction R02777. No gene is listed for this step.

Further reactions:
  D-Glucose 1-phosphate <=> D-Glucose 6-phosphate (R08639, EC 5.4.2.2). Catalysed by phosphoglucomutase: H3N35_09825.
  1D-myo-Inositol 3-phosphate => myo-Inositol. 1D-myo-Inositol 3-phosphate + H2O <=> myo-Inositol + Orthophosphate (R01187, EC 3.1.3.25). Catalysed by myo-inositol-1(or 4)-monophosphatase: suhB (H3N35_06265).
  D-Glucose => D-Glucose 6-phosphate. ATP + D-Glucose <=> ADP + D-Glucose 6-phosphate (R00299, EC 2.7.1.2). Catalysed by glucokinase: H3N35_15170.
